Organism: Sutcliffiella cohnii. Proteins placed by automatic annotation (unreviewed entries).

Sub-pathway: UDP from UMP (UMPK route)
Step 1 of 1: UMP kinase (EC 2.7.4.22). Genes: pyrH (BC6307_12455, A0A223KRB3)
  UMP + ATP = UDP + ADP [RHEA:24400]

Sub-pathway: CTP from UDP
Step 2 of 2: CTP synthase (glutamine hydrolyzing) (EC 6.3.4.2). Genes: pyrG (BC6307_22160, A0A223KWD9)
  UTP + L-glutamine + ATP + H2O = CTP + L-glutamate + ADP + phosphate + 2 H(+) [RHEA:26426]
  UTP + NH4(+) + ATP = CTP + ADP + phosphate + 2 H(+) [RHEA:16597]
  L-glutamine + H2O = L-glutamate + NH4(+) [RHEA:15889]

Pathway: CTP biosynthesis via de novo pathway (pyrimidine metabolism) in Sutcliffiella cohnii.
